Thiamine diphosphate biosynthesis in Aerolutibacter ruishenii

Class: Cofactor biosynthesis. Proteins placed by automatic annotation (unreviewed entries).

Sub-pathway: thiamine phosphate from 4-amino-2-methyl-5-diphosphomethylpyrimidine and 4-methyl-5-(2-phosphoethyl)-thiazole
Step 1 of 1: thiamine phosphate synthase (EC 2.5.1.3). Genes: thiE (IP93_01976, A0A562LS07)
  2-(2-carboxy-4-methylthiazol-5-yl)ethyl phosphate + 4-amino-2-methyl-5-(diphosphooxymethyl)pyrimidine + 2 H(+) = thiamine phosphate + CO2 + diphosphate [RHEA:47848]
  4-methyl-5-(2-phosphooxyethyl)-thiazole + 4-amino-2-methyl-5-(diphosphooxymethyl)pyrimidine + H(+) = thiamine phosphate + diphosphate [RHEA:22328]
  2-[(2R,5Z)-2-carboxy-4-methylthiazol-5(2H)-ylidene]ethyl phosphate + 4-amino-2-methyl-5-(diphosphooxymethyl)pyrimidine + 2 H(+) = thiamine phosphate + CO2 + diphosphate [RHEA:47844]

Sub-pathway: thiamine diphosphate from thiamine phosphate
Step 1 of 1: thiamine-phosphate kinase (EC 2.7.4.16). Genes: thiL (IP93_00191, A0A562M2M4)
  thiamine phosphate + ATP = thiamine diphosphate + ADP [RHEA:15913]

Not placed at a step:
Member: phosphomethylpyrimidine synthase (EC 4.1.99.17). Genes: thiC (IP93_01955, A0A562LRX3)
  5-amino-1-(5-phospho-beta-D-ribosyl)imidazole + S-adenosyl-L-methionine = 4-amino-2-methyl-5-(phosphooxymethyl)pyrimidine + CO + 5'-deoxyadenosine + formate + L-methionine + 3 H(+) [RHEA:24840]
Member: thiazole synthase (EC 2.8.1.10). Genes: thiG (IP93_02209, A0A562LN52)
  [ThiS sulfur-carrier protein]-C-terminal-Gly-aminoethanethioate + 2-iminoacetate + 1-deoxy-D-xylulose 5-phosphate = [ThiS sulfur-carrier protein]-C-terminal Gly-Gly + 2-[(2R,5Z)-2-carboxy-4-methylthiazol-5(2H)-ylidene]ethyl phosphate + 2 H2O + H(+) [RHEA:26297]
Other members. Genes: IP93_00869 (A0A562LYD1)
